AMP biosynthesis via salvage pathway in Galerina marginata CBS 339.88

Class: Purine metabolism. Proteins placed by automatic annotation (unreviewed entries).

Sub-pathway: AMP from adenine
Step 1 of 1: adenine phosphoribosyltransferase (EC 2.4.2.7). Genes: GALMADRAFT_236230 (A0A067TV56)
  AMP + diphosphate = 5-phospho-alpha-D-ribose 1-diphosphate + adenine [RHEA:16609]

Sub-pathway: AMP from adenosine
Step 1 of 1: adenosine kinase (EC 2.7.1.20). Genes: GALMADRAFT_234889 (A0A067U0H9)
  adenosine + ATP = AMP + ADP + H(+) [RHEA:20824]
